# Cornified envelope formation - Phodopus roborovskii (desert hamster)
KEGG pathway prob04382
Organism: Phodopus roborovskii (desert hamster) (Eukaryotes > Animals > Mammals > Rodents)
Genes are placed on KEGG's reference pathway by orthology. The organism may not use every step.
Class: Organismal Systems > Development and regeneration

## Interactions and regulation (reference wiring, genes placed by orthology)
Ultra-long-chain omega-hydroxy fatty acid binds Dsg1 group (Dsg1, Dsg2, Dsg3, Dsg4).

## Genes
Sptlc3 (127221255): serine palmitoyltransferase 3 [K00654; EC 2.3.1.50]
Sptlc1 (127229228): serine palmitoyltransferase 1 [K00654; EC 2.3.1.50]
Sptlc2 (127230844): serine palmitoyltransferase 2 [K00654; EC 2.3.1.50]
Ugcg (127224746): ceramide glucosyltransferase [K00720; EC 2.4.1.80]
Gba1 (127233060): lysosomal acid glucosylceramidase [K01201; EC 3.2.1.45]
Furin (127238152): furin isoform X1 [K01349; EC 3.4.21.75]
Capn1 (127228755): calpain-1 catalytic subunit [K01367; EC 3.4.22.52]
Blmh (127218887): bleomycin hydrolase isoform X1 [K01372; EC 3.4.22.40]
Padi2 (127213190): protein-arginine deiminase type-2 [K01481; EC 3.5.3.15]
Padi6 (127213253): protein-arginine deiminase type-6 [K01481; EC 3.5.3.15]
Padi3 (127213375): protein-arginine deiminase type-3 [K01481; EC 3.5.3.15]
Padi1 (127213376): protein-arginine deiminase type-1 [K01481; EC 3.5.3.15]
Hal (127237892): histidine ammonia-lyase [K01745; EC 4.3.1.3]
127215539: serine/threonine-protein phosphatase 2A regulatory subunit A [K03456]
Ppp2r1b (127231727): serine/threonine-protein phosphatase 2A 65 kDa regulatory subunit A beta isoform [K03456]
127239066: serine/threonine-protein phosphatase 2A regulatory subunit A [K03456]
Ppp2r2d (127228482): serine/threonine-protein phosphatase 2A 55 kDa regulatory subunit B delta isoform [K04354]
Ppp2r2a (127230233): serine/threonine-protein phosphatase 2A 55 kDa regulatory subunit B alpha isoform isoform X1 [K04354]
Ppp2r2c (127233639): protein phosphatase 2, regulatory subunit B, gamma isoform X1 [K04354]
Ppp2r2b (127234114): serine/threonine-protein phosphatase 2A 55 kDa regulatory subunit B beta isoform isoform X1 [K04354]
Ppp2ca (127219312): serine/threonine-protein phosphatase 2A catalytic subunit alpha isoform [K04382; EC 3.1.3.16]
Ppp2cb (127220412): serine/threonine-protein phosphatase 2A catalytic subunit beta isoform [K04382; EC 3.1.3.16]
Casp14 (127216695): caspase 14 [K04401; EC 3.4.22.-]
Kdsr (127236297): 3-ketodihydrosphingosine reductase [K04708; EC 1.1.1.102]
Tgm1 (127230379): LOW QUALITY PROTEIN: protein-glutamine gamma-glutamyltransferase K [K05619; EC 2.3.2.13]
Tgm3 (127221453): protein-glutamine gamma-glutamyltransferase E [K05620; EC 2.3.2.13]
Tgm5 (127221574): protein-glutamine gamma-glutamyltransferase 5 [K05622; EC 2.3.2.13]
Abca12 (127226408): ATP-binding cassette, subfamily A (ABC1), member 12 [K05646]
Tjp1 (127238010): tight junction protein ZO-1 isoform X1 [K05701]
Cldn12 (127214184): claudin-12 [K06087]
Cldn2 (127217921): claudin-2 [K06087]
127218264: claudin [K06087]
127218386: claudin [K06087]
127218490: claudin [K06087]
127218503: claudin [K06087]
Cldn7 (127219030): claudin-7 [K06087]
Cldn9 (127219808): claudin-9 [K06087]
Cldn6 (127219809): claudin-6 [K06087]
Cldn23 (127220427): claudin-23 [K06087]
127220545: claudin [K06087]
127220547: claudin [K06087]
Cldn11 (127223353): claudin-11 [K06087]
Cldn19 (127225273): claudin-19 [K06087]
Cldn16 (127226838): claudin-16 [K06087]
Cldn5 (127226889): claudin-5 [K06087]
Cldn1 (127227020): claudin-1 [K06087]
Cldn14 (127227379): claudin-14 [K06087]
Cldn8 (127227468): claudin-8 [K06087]
Cldn17 (127227469): claudin-17 [K06087]
Cldn10 (127230105): claudin-10 isoform X1 [K06087]
Cldn25 (127231735): putative claudin-25 [K06087]
127236921: claudin [K06087]
Cldn4 (127236985): claudin-4 [K06087]
Cldn3 (127236988): claudin-3 [K06087]
Cldn15 (127237005): claudin-15 [K06087]
Cldn20 (127237632): claudin-20 [K06087]
Cldn18 (127237938): claudin-18 [K06087]
Ocln (127220962): occludin [K06088]
Col4a5 (127217140): collagen alpha-5(IV) chain [K06237]
Col4a6 (127217145): collagen alpha-6(IV) chain [K06237]
Col4a2 (127220246): collagen alpha-2(IV) chain [K06237]
Col4a1 (127220247): collagen alpha-1(IV) chain [K06237]
Col4a3 (127226502): collagen alpha-3(IV) chain [K06237]
Col4a4 (127226503): collagen alpha-4(IV) chain [K06237]
Lama5 (127222711): laminin, alpha 3/5 [K06240]
Lama3 (127234962): laminin, alpha 3/5 [K06240]
Lamb3 (127223967): laminin, beta 3 [K06244]
Lamc2 (127223412): laminin, gamma 2 [K06246]
Itga6 (127222422): integrin alpha-6 isoform X1 [K06485]
Itgb4 (127219285): integrin beta 4 [K06525]
Dsg1 (127234928): desmoglein 1 [K07596]
Dsg2 (127234971): desmoglein 2 [K07597]
Dsg3 (127235038): desmoglein 3 [K07598]
Dsg4 (127234929): desmoglein 4 [K07599]
Dsc1 (127234931): desmocollin 1 [K07600]
Col17a1 (127233563): collagen alpha-1(XVII) chain [K07603]
Krt24 (127215732): type I keratin, acidic [K07604]
127215739: type I keratin, acidic [K07604]
127215748: type I keratin, acidic [K07604]
Krt25 (127215754): type I keratin, acidic [K07604]
Krt12 (127215760): type I keratin, acidic [K07604]
Krt10 (127215771): type I keratin, acidic [K07604]
127215782: type I keratin, acidic [K07604]
Krt23 (127215793): type I keratin, acidic [K07604]
Krt40 (127215804): type I keratin, acidic [K07604]
Krt9 (127216069): type I keratin, acidic [K07604]
Krt32 (127216133): type I keratin, acidic [K07604]
Krt35 (127216143): type I keratin, acidic [K07604]
Krt16 (127216150): type I keratin, acidic [K07604]
Krt15 (127216153): type I keratin, acidic [K07604]
Krt17 (127216163): type I keratin, acidic [K07604]
127216168: type I keratin, acidic [K07604]
127216194: type I keratin, acidic [K07604]
Krt19 (127216224): type I keratin, acidic [K07604]
Krt14 (127216353): type I keratin, acidic [K07604]
Krt13 (127216362): type I keratin, acidic [K07604]
Krt36 (127216368): type I keratin, acidic [K07604]
Krt39 (127220947): type I keratin, acidic [K07604]
Krt20 (127221424): type I keratin, acidic [K07604]
Krt18 (127226126): type I keratin, acidic [K07604]
Alox12b (127219080): arachidonate 12-lipoxygenase, 12R-type [K08021; EC 1.13.11.-]
St14 (127231440): suppressor of tumorigenicity 14 protein [K08670; EC 3.4.21.109]
Pcsk6 (127238028): proprotein convertase subtilisin/kexin type 6 [K08672; EC 3.4.21.-]
Ephx2 (127230245): bifunctional epoxide hydrolase 2 isoform X1 [K08726; EC 3.3.2.10, 3.1.3.76]
Slc27a1 (127217230): long-chain fatty acid transport protein 1 [K08745; EC 6.2.1.-]
Slc27a4 (127222696): long-chain fatty acid transport protein 4 [K08745; EC 6.2.1.-]
Jup (127216022): junction plakoglobin [K10056]
Elovl1 (127225254): elongation of very long chain fatty acids protein 1 isoform X1 [K10247; EC 2.3.1.199]
Elovl4 (127239080): elongation of very long chain fatty acids protein 4 isoform X1 [K10249; EC 2.3.1.199]
Dsp (127229329): desmoplakin [K10381]
Dst (127236629): dystonin [K10382]
Evpl (127219404): envoplakin [K10383]
127232942: filaggrin [K10384]
Loricrin (127232672): loricrin [K10385]
Ppl (127219634): periplakin [K10386]
Pkp1 (127221300): plakophilin 1 [K10387]
Plec (127225675): plectin [K10388]
Ppp2r3b (127213018): serine/threonine-protein phosphatase 2A regulatory subunit B'' [K11583]
Ppp2r3c (127230591): serine/threonine-protein phosphatase 2A regulatory subunit B'' [K11583]
Ppp2r3a (127237839): serine/threonine-protein phosphatase 2A regulatory subunit B'' [K11583]
Ppp2r5a (127223945): serine/threonine-protein phosphatase 2A regulatory subunit B' [K11584]
Ppp2r5b (127228742): serine/threonine-protein phosphatase 2A regulatory subunit B' [K11584]
Ppp2r5e (127230698): serine/threonine-protein phosphatase 2A regulatory subunit B' [K11584]
Ppp2r5c (127231146): serine/threonine-protein phosphatase 2A regulatory subunit B' [K11584]
Ppp2r5d (127236795): serine/threonine-protein phosphatase 2A regulatory subunit B' [K11584]
Pkp2 (127226879): plakophilin 2 [K12642]
Abhd5 (127235505): 1-acylglycerol-3-phosphate O-acyltransferase ABHD5 isoform X1 [K13699; EC 2.3.1.51]
Col7a1 (127236300): collagen alpha-1(VII) chain [K16628]
Pnpla1 (127223908): omega-hydroxyceramide transacylase [K16813; EC 2.3.1.296]
Gba2 (127224590): non-lysosomal glucosylceramidase [K17108; EC 3.2.1.45]
S100a10 (127232784): protein S100-A10 [K17274]
127216703: ultra-long-chain fatty acid omega-hydroxylase [K17731; EC 1.14.14.177]
Tchh (127232947): trichohyalin [K18626]
Aloxe3 (127219082): hydroperoxide isomerase ALOXE3 [K18684; EC 4.2.1.152, 5.4.4.7]
127232852: protein S100-A8 [K21127]
S100a9 (127232845): protein S100-A9 [K21128]
127232931: protein S100-A9 [K21128]
Ephx3 (127216684): epoxide hydrolase 3 [K22368; EC 3.3.2.10]
Cdsn (127224359): corneodesmosin [K23457]
S100a1 (127232705): protein S100-A1 [K23758]
S100a3 (127232848): protein S100-A3 [K23760]
S100a4 (127232849): protein S100-A4 [K23761]
S100a5 (127232850): protein S100-A5 [K23762]
S100a6 (127232851): protein S100-A6 [K23764]
S100a13 (127232704): protein S100-A11/13 [K23765]
S100a11 (127232798): protein S100-A11/13 [K23765]
S100a16 (127232846): protein S100-A16 [K23768]
Tchhl1 (127232861): trichohyalin-like protein 1 [K23769]
Sdr9c7 (127215653): short-chain dehydrogenase/reductase family 9C member 7 [K24425; EC 1.1.1.-]
Asprv1 (127235937): retroviral-like aspartic protease 1 [K24552; EC 3.4.23.-]
Ivl (127233083): involucrin [K28330]
127232934: small proline-rich protein 2G [K28331]
Smcp (127233092): sperm mitochondrial-associated cysteine-rich protein [K28331]
Kazn (127213371): kazrin [K28344]
Pkp3 (127228520): plakophilin 3 [K28841]
